Alanine, aspartate and glutamate metabolism - Brevibacterium flavum
KEGG pathway bfv00250
Organism: Brevibacterium flavum (Prokaryotes > Bacteria > Actinomycetota > Corynebacterium)
Projected from a reference pathway through KEGG orthologs, so not all of it need apply to this organism.
Class: Metabolism > Amino acid metabolism

GABA (gamma-Aminobutyrate) shunt (module M00027, partly present):
1) L-Glutamate => 4-Aminobutanoate. Reaction R00261. No gene is listed for this step.
2) 4-Aminobutanoate <=> Succinate semialdehyde. 4-Aminobutanoate + 2-Oxoglutarate <=> Succinate semialdehyde + L-Glutamate (R01648, EC 2.6.1.19). Catalysed by 4-aminobutyrate aminotransferase / (S)-3-amino-2-methylpropionate transaminase / 5-aminovalerate transaminase: C628_02830.
3) Succinate semialdehyde => Succinate. Succinate semialdehyde + NAD+ + H2O <=> Succinate + NADH + H+ (R00713, EC 1.2.1.16). Catalysed by succinate-semialdehyde dehydrogenase / glutarate-semialdehyde dehydrogenase: C628_00385, C628_02835, gabD2 (C628_13440). Alternatively: Succinate semialdehyde + NADP+ + H2O <=> Succinate + NADPH + H+ (R00714, EC 1.2.1.16, 1.2.1.79). Catalysed by succinate-semialdehyde dehydrogenase / glutarate-semialdehyde dehydrogenase: C628_00385, C628_02835, gabD2.

Further reactions:
  L-Glutamate <=> Ammonia + 2-Oxoglutarate. L-Glutamate + NAD+ + H2O <=> 2-Oxoglutarate + Ammonia + NADH + H+ (R00243, EC 1.4.1.3). Catalysed by glutamate dehydrogenase (NAD(P)+): C628_14540.
  L-Glutamate <=> Ammonia + 2-Oxoglutarate. L-Glutamate + NADP+ + H2O <=> 2-Oxoglutarate + Ammonia + NADPH + H+ (R00248, EC 1.4.1.13, 1.4.1.3, 1.4.1.4). Catalysed by glutamate dehydrogenase (NAD(P)+): C628_14540; glutamate dehydrogenase (NADP+): C628_10035; glutamate synthase (NADPH) large chain: C628_01060; glutamate synthase (NADPH) small chain: gltD (C628_01065).
  L-Glutamine + 2-Oxoglutarate => L-Glutamate. 2 L-Glutamate + NADP+ <=> L-Glutamine + 2-Oxoglutarate + NADPH + H+ (R00114, EC 1.4.1.13). Catalysed by glutamate synthase (NADPH) large chain: C628_01060; glutamate synthase (NADPH) small chain: gltD.
  L-Glutamate => L-Glutamine. ATP + L-Glutamate + Ammonia <=> ADP + Orthophosphate + L-Glutamine (R00253, EC 6.3.1.2). Catalysed by glutamine synthetase: C628_10685, C628_10750.
  L-Glutamine => Ammonia + L-Glutamate. L-Glutamine + H2O <=> L-Glutamate + Ammonia (R00256, EC 3.5.1.2, 6.3.5.5). Catalysed by glutaminase: C628_12065; carbamoyl-phosphate synthase small subunit: C628_08780; phosphoribosylformylglycinamidine synthase subunit PurQ / glutaminase: C628_12810.
  L-Glutamine => Carbamoyl phosphate. 2 ATP + L-Glutamine + HCO3- + H2O <=> 2 ADP + Orthophosphate + L-Glutamate + Carbamoyl phosphate (R00575, EC 6.3.5.5). Catalysed by carbamoyl-phosphate synthase small subunit: C628_08780.
  L-Glutamine => D-Glucosamine 6-phosphate. L-Glutamine + D-Fructose 6-phosphate <=> L-Glutamate + D-Glucosamine 6-phosphate (R00768, EC 2.6.1.16). Catalysed by glutamine---fructose-6-phosphate transaminase (isomerizing): C628_10970.
  L-Glutamine => 5-Phosphoribosylamine. 5-Phosphoribosylamine + Diphosphate + L-Glutamate <=> L-Glutamine + 5-Phospho-alpha-D-ribose 1-diphosphate + H2O (R01072, EC 2.4.2.14). Catalysed by amidophosphoribosyltransferase: C628_12785.
  (S)-1-Pyrroline-5-carboxylate <=> L-Glutamate. (S)-1-Pyrroline-5-carboxylate + NAD+ + 2 H2O <=> L-Glutamate + NADH + H+ (R00707, EC 1.2.1.88). Catalysed by RHH-type transcriptional regulator, proline utilization regulon repressor / proline dehydrogenase / delta 1-pyrroline-5-carboxylate dehydrogenase: C628_00630.
  (S)-1-Pyrroline-5-carboxylate <=> L-Glutamate. (S)-1-Pyrroline-5-carboxylate + NADP+ + 2 H2O <=> L-Glutamate + NADPH + H+ (R00708, EC 1.2.1.88). Catalysed by RHH-type transcriptional regulator, proline utilization regulon repressor / proline dehydrogenase / delta 1-pyrroline-5-carboxylate dehydrogenase: C628_00630.
  L-Alanine <=> Pyruvate. L-Alanine + 2-Oxoglutarate <=> Pyruvate + L-Glutamate (R00258, EC 2.6.1.2). Catalysed by alanine-synthesizing transaminase: C628_14155.
  L-Asparagine => L-Aspartate. L-Asparagine + H2O <=> L-Aspartate + Ammonia (R00485, EC 3.5.1.1). Catalysed by L-asparaginase: C628_10335.
  L-Aspartate => Fumarate. L-Aspartate <=> Fumarate + Ammonia (R00490, EC 4.3.1.1). Catalysed by aspartate ammonia-lyase: aspA (C628_08250).
  L-Aspartate <=> L-Asparagine. ATP + L-Aspartate + L-Glutamine + H2O <=> AMP + Diphosphate + L-Asparagine + L-Glutamate (R00578, EC 6.3.5.4). Catalysed by asparagine synthase (glutamine-hydrolysing): C628_10600.
  L-Aspartate => N6-(1,2-Dicarboxyethyl)-AMP. GTP + IMP + L-Aspartate <=> GDP + Orthophosphate + N6-(1,2-Dicarboxyethyl)-AMP (R01135, EC 6.3.4.4). Catalysed by adenylosuccinate synthase: C628_13705.
  N6-(1,2-Dicarboxyethyl)-AMP => Fumarate. N6-(1,2-Dicarboxyethyl)-AMP <=> Fumarate + AMP (R01083, EC 4.3.2.2). Catalysed by adenylosuccinate lyase: C628_12855.
  L-Aspartate => N-Carbamoyl-L-aspartate. Carbamoyl phosphate + L-Aspartate <=> Orthophosphate + N-Carbamoyl-L-aspartate (R01397, EC 2.1.3.2). Catalysed by aspartate carbamoyltransferase catalytic subunit: pyrB (C628_08790).
  L-Aspartate => N-(L-Arginino)succinate. ATP + L-Citrulline + L-Aspartate <=> AMP + Diphosphate + N-(L-Arginino)succinate (R01954, EC 6.3.4.5). Catalysed by argininosuccinate synthase: C628_07730.
  N-(L-Arginino)succinate => Fumarate. N-(L-Arginino)succinate <=> Fumarate + L-Arginine (R01086, EC 4.3.2.1). Catalysed by argininosuccinate lyase: C628_07735.
